# RNA processing > mRNA silencing > miRNA pathway > DCL1-HYL1 miRNA biogenesis complex > component HYL1

Organism: Lupinus albus
Source: MapMan bin assignment (PLAZA 5.0)

Genes assigned to this bin (1):
- Lalb_Chr11g0064911

Identifier: 16.9.2.1.2
Parent bin: RNA processing > mRNA silencing > miRNA pathway > DCL1-HYL1 miRNA biogenesis complex
